Drug metabolism in Edwardsiella tarda 080813
Subsystem of AGORA2 Edwardsiella tarda 080813, a genome-scale metabolic model of Edwardsiella tarda 080813, version 2.01. It holds 178 reactions and 3 genes.

1. 1-hydroxy S-ibuprofen beta-glucuronidase
   1-hydroxy S-ibuprofen-glucuronide + H2O => 1-hydroxy S-ibuprofen + D-glucuronate + H+  (cytosol)
   Genes: 667120.5.2180_56.peg

2. 1-OH-midazolam-glucuronide beta-glucuronidase
   1-OH-midazolam-glucuronide + H2O => 1-OH-midazolam + D-glucuronate  (cytosol)
   Genes: 667120.5.2180_56.peg

3. 2-hydroxy-atorvastatin-acyl-glucuronide beta-glucuronidase
   2-hydroxy-atorvastatin-acyl-glucuronide + H2O => 2-hydroxy-atorvastatin-acid / ortho-hydroxy-atorvastatin acid + D-glucuronate + H+  (cytosol)
   Genes: 667120.5.2180_56.peg

4. 2-hydroxy-atorvastatin-lactone-glucuronide beta-glucuronidase
   2-hydroxy-atorvastatin-lactone-glucuronide + H2O => 2-hydroxy-atorvastatin-lactone / ortho-hydroxy-atorvastatin lactone + D-glucuronate  (cytosol)
   Genes: 667120.5.2180_56.peg

5. 2-hydroxy-S-ibuprofen beta-glucuronidase
   2-hydroxy S-ibuprofen-glucuronide + H2O => 2-hydroxy-S-ibuprofen + D-glucuronate + H+  (cytosol)
   Genes: 667120.5.2180_56.peg

6. 2-Hydroxy Carbamazepine Glucuronide beta-glucuronidase
   2-Hydroxy Carbamazepine Glucuronide + H2O => 2-Hydroxycarbamazepine + D-glucuronate  (cytosol)
   Genes: 667120.5.2180_56.peg

7. 2-Hydroxymetronidazole Glucuronide beta-glucuronidase
   2-Hydroxymetronidazole Glucuronide + H2O => 2-Hydroxymetronidazole + D-glucuronate  (cytosol)
   Genes: 667120.5.2180_56.peg

8. 3-hydroxy S-ibuprofen beta-glucuronidase
   3-hydroxy S-ibuprofen-glucuronide + H2O => 3-hydroxy S-ibuprofen + D-glucuronate + H+  (cytosol)
   Genes: 667120.5.2180_56.peg

9. 3-Hydroxy Carbamazepine Glucuronide beta-glucuronidase
   3-Hydroxy Carbamazepine Glucuronide + H2O => 3-Hydroxycarbamazepine + D-glucuronate  (cytosol)
   Genes: 667120.5.2180_56.peg

10. 3-Hydroxydesloratadine Glucuronide beta-glucuronidase
   3-Hydroxydesloratadine Glucuronide + H2O => 3-Hydroxydesloratadine + D-glucuronate  (cytosol)
   Genes: 667120.5.2180_56.peg

11. 3-Hydroxy N-Desethylamiodarone Glucuronide (3-Hydroxy_MDEA_Glc) (M15) beta-glucuronidase
   3-Hydroxy N-Desethylamiodarone Glucuronide (3-Hydroxy_MDEA_Glc) (M15) + H2O => 3-Hydroxy N-Desethylamiodarone (3-Hydroxy_MDEA) (M8) + D-glucuronate  (cytosol)
   Genes: 667120.5.2180_56.peg

12. 3-Hydroxymorphinan O-Glucuronide beta-glucuronidase
   3-Hydroxymorphinan O-Glucuronide + H2O => 3-Hydroxymorphinan + D-glucuronate  (cytosol)
   Genes: 667120.5.2180_56.peg

13. 4-Dehydroxytempol 1-O-Glucuronide beta-glucuronidase
   4-Dehydroxytempol 1-O-Glucuronide + H2O => 4-Dehydroxytempol + D-glucuronate + H+  (cytosol)
   Genes: 667120.5.2180_56.peg

14. 4-OH-midazolam-glucuronide beta-glucuronidase
   4-OH-midazolam-glucuronide + H2O => 4-OH-midazolam + D-glucuronate  (cytosol)
   Genes: 667120.5.2180_56.peg

15. 4-Hydroxydiclofenac Glucuronide beta-glucuronidase
   4-Hydroxydiclofenac Glucuronide + H2O => 4-Hydroxydiclofenac + D-glucuronate + H+  (cytosol)
   Genes: 667120.5.2180_56.peg

16. 4-Hydroxybenzyl Ketoprofen Glucuronide beta-glucuronidase
   4-Hydroxybenzyl Ketoprofen Glucuronide + H2O => 4-Hydroxybenzyl Ketoprofen + D-glucuronate + H+  (cytosol)
   Genes: 667120.5.2180_56.peg

17. 4-Hydroxy Levamisole Glucuronide beta-glucuronidase
   4-Hydroxy Levamisole Glucuronide + H2O => 4-Hydroxy Levamisole (M1) + D-glucuronate  (cytosol)
   Genes: 667120.5.2180_56.peg

18. 4-Hydroxymethamphetamine Glucuronide beta-glucuronidase
   4-Hydroxymethamphetamine Glucuronide + H2O => 4-Hydroxymethamphetamine + D-glucuronate + H+  (cytosol)
   Genes: 667120.5.2180_56.peg

19. 4-Hydroxypropranolol Glucuronide beta-glucuronidase
   4-Hydroxypropranolol Glucuronide + H2O => 4-Hydroxypropanolol + D-glucuronate  (cytosol)
   Genes: 667120.5.2180_56.peg

20. 4-Hydroxy Triazolam Glucuronide beta-glucuronidase
   4-Hydroxy Triazolam Glucuronide + H2O => 4-Hydroxytriazolam + D-glucuronate  (cytosol)
   Genes: 667120.5.2180_56.peg

21. 4-Hydroxyvoriconazole Glucuronide beta-glucuronidase
   4-Hydroxyvoriconazole Glucuronide + H2O => 4-Hydroxyvoriconazole + D-glucuronate + H+  (cytosol)
   Genes: 667120.5.2180_56.peg

22. 5-hydroxy-fluvastatin-glucuronide beta-glucuronidase
   5-hydroxy-fluvastatin-glucuronide + H2O => 5-hydroxy-fluvastatin + D-glucuronate  (cytosol)
   Genes: 667120.5.2180_56.peg

23. 5-Hydroxy-Sulfapyridine-O-Glucuronide beta-glucuronidase
   5-Hydroxy-Sulfapyridine-O-Glucuronide + H2O => 5-Hydroxy-Sulfapyridine + D-glucuronate + H+  (cytosol)
   Genes: 667120.5.2180_56.peg

24. 6-beta-OH-gliclazide-glucuronide beta-glucuronidase
   6-beta-OH-gliclazide-glucuronide + H2O => 6-beta-OH-gliclazide + D-glucuronate  (cytosol)
   Genes: 667120.5.2180_56.peg

25. 6-hydroxy-fluvastatin-glucuronide beta-glucuronidase
   6-hydroxy-fluvastatin-glucuronide + H2O => 6-hydroxy-fluvastatin + D-glucuronate  (cytosol)
   Genes: 667120.5.2180_56.peg

26. 7-beta-OH-gliclazide beta-glucuronidase
   7-beta-OH-gliclazide-glucuronide + H2O => 7-beta-OH-gliclazide + D-glucuronate  (cytosol)
   Genes: 667120.5.2180_56.peg

27. 7-hydroxy-Efavirenz Glucuronide beta-glucuronidase
   7-hydroxy-Efavirenz Glucuronide + H2O => 7-hydroxy-Efavirenz + D-glucuronate + H+  (cytosol)
   Genes: 667120.5.2180_56.peg

28. 8 14-Dihydroxyefavirenz Glucuronide beta-glucuronidase
   8,14-Dihydroxyefavirenz Glucuronide + H2O => 8,14-Dihydroxyefavirenz + D-glucuronate + H+  (cytosol)
   Genes: 667120.5.2180_56.peg

29. 8-hydroxy-Efavirenz Glucuronide beta-glucuronidase
   8-hydroxy-Efavirenz Glucuronide + H2O => 8-hydroxy-Efavirenz + D-glucuronate + H+  (cytosol)
   Genes: 667120.5.2180_56.peg

30. Acetaminophen glucuronide beta-glucuronidase
   Acetaminophen glucuronide + H2O => acetaminophen/ paracetamol + D-glucuronate  (cytosol)
   Genes: 667120.5.2180_56.peg

31. Acetaminophen Glucuronide beta-glucuronidase
   Acetaminophen Glucuronide + H2O => acetaminophen/ paracetamol + D-glucuronate  (cytosol)
   Genes: 667120.5.2180_56.peg

32. Acetyl 4-Aminobenzoylglycine Glucuronide beta-glucuronidase
   Acetyl 4-Aminobenzoylglycine Glucuronide + H2O => Acetyl 4-Aminobenzoylglycine + D-glucuronate  (cytosol)
   Genes: 667120.5.2180_56.peg

33. Glycerone Phosphate Phosphohydrolase (Fostamatinib), periplasmatic
   O2 [periplasm] + R788 (Fostamatinib) [periplasm] => CO2 [periplasm] + H+ [cytosol] + phosphate [cytosol] + R406 [periplasm]

34. 4-Hydroxyalprazolam Glucuronide beta-glucuronidase
   4-Hydroxyalprazolam Glucuronide + H2O => 4-Hydroxyalprazolam + D-glucuronate  (cytosol)
   Genes: 667120.5.2180_56.peg

35. Alpha-Hydroxyalprazolam Glucuronide beta-glucuronidase
   Alpha-Hydroxyalprazolam Glucuronide + H2O => Alpha-Hydroxyalprazolam + D-glucuronate  (cytosol)
   Genes: 667120.5.2180_56.peg

36. Desmethylalfentanil Glucuronide (AM14 Glucuronide) beta-glucuronidase
   Desmethylalfentanil Glucuronide (AM14 Glucuronide) + H2O => Desmethylalfentanil (AM14) + D-glucuronate + H+  (cytosol)
   Genes: 667120.5.2180_56.peg

37. AM1c-glucuronide (cyclosporine) beta-glucuronidase
   AM1c-glucuronide (cyclosporine) + H2O => AM1c (cyclosporine) + D-glucuronate  (cytosol)
   Genes: 667120.5.2180_56.peg

38. N-(4-Hydroxyphenyl)Propanamide Glucuronide (AM5 Glucuronide) beta-glucuronidase
   N-(4-Hydroxyphenyl)Propanamide Glucuronide (AM5 Glucuronide) + H2O => N-(4-Hydroxyphenyl)Propanamide (AM5) + D-glucuronate + H+  (cytosol)
   Genes: 667120.5.2180_56.peg

39. Desmethylnoralfentanil Glucuronide (AM6 Glucuronide) beta-glucuronidase
   Desmethylnoralfentanil Glucuronide (AM6 Glucuronide) + H2O => Desmethylnoralfentanil (AM6) + D-glucuronate + H+  (cytosol)
   Genes: 667120.5.2180_56.peg

40. Carboxylamiodarone Glucuronide (M19) beta-glucuronidase
   Carboxylamiodarone Glucuronide (M19) + H2O => Carboxylamiodarone (M12) + D-glucuronate + H+  (cytosol)
   Genes: 667120.5.2180_56.peg

41. Amiodarone Glucuronide (M16) beta-glucuronidase
   Amiodarone Glucuronide (M16) + H2O => Amiodarone + D-glucuronate + H+  (cytosol)
   Genes: 667120.5.2180_56.peg

42. Amantadine M6 Glucuronide beta-glucuronidase
   Amantadine M6 Glucuronide + H2O => Oxidation Product Of M3 M6 + D-glucuronate  (cytosol)
   Genes: 667120.5.2180_56.peg

43. 4-Aminobenzoylglycine Glucuronide beta-glucuronidase
   4-Aminobenzoylglycine Glucuronide + H2O => 4-Aminobenzoylglycine + D-glucuronate  (cytosol)
   Genes: 667120.5.2180_56.peg

44. atorvastatin-acyl-glucuronide / G2 beta-glucuronidase
   atorvastatin-acyl-glucuronide / G2 => atorvastatin-lactone + D-glucuronate  (cytosol)
   Genes: 667120.5.2180_56.peg

45. atorvastatin-ether-glucuronide -G1 beta-glucuronidase
   atorvastatin-ether-glucuronide -G1 + 2 H2O => atorvastatin-acid + 2 D-glucuronate  (cytosol)
   Genes: 667120.5.2180_56.peg

46. atorvastatin-lactone-ether-glucuronide / G3 beta-glucuronidase
   atorvastatin-lactone-ether-glucuronide / G3 + H2O => atorvastatin-lactone + D-glucuronate  (cytosol)
   Genes: 667120.5.2180_56.peg

47. Bis-(P-Hydroxy-Phenyl)-Pyridyl-2-Methane Glucuronide beta-glucuronidase
   Bis-(P-Hydroxy-Phenyl)-Pyridyl-2-Methane Glucuronide + H2O => (Bis-(P-Hydroxyphenyl)-Pyridyl-2-Methane + D-glucuronate + H+  (cytosol)
   Genes: 667120.5.2180_56.peg

48. BILR M10 beta-glucuronidase
   BILR M10 + H2O => BILR 355 + D-glucuronate + H+  (cytosol)
   Genes: 667120.5.2180_56.peg

49. BILR M12 beta-glucuronidase
   BILR M12 + H2O => BILR M7 + D-glucuronate + H+  (cytosol)
   Genes: 667120.5.2180_56.peg

50. BILR M15 beta-glucuronidase
   BILR M15 + H2O => BILR M14 + D-glucuronate + H+  (cytosol)
   Genes: 667120.5.2180_56.peg

51. BILR M16 beta-glucuronidase
   BILR M16 + H2O => BILR 355 + D-glucuronate + H+  (cytosol)
   Genes: 667120.5.2180_56.peg

52. Bosentan Glucuronide beta-glucuronidase
   Bosentan Glucuronide + H2O => Bosentan + D-glucuronate + H+  (cytosol)
   Genes: 667120.5.2180_56.peg

53. Benzoic Acid Glucuronide beta-glucuronidase
   Benzoic Acid Glucuronide + H2O => benzoate + D-glucuronate + H+  (cytosol)
   Genes: 667120.5.2180_56.peg

54. S-carboxy ibuprofen beta-glucuronidase
   S-carboxy ibuprofen glucuronide + H2O => S-carboxy ibuprofen + D-glucuronate + H+  (cytosol)
   Genes: 667120.5.2180_56.peg

55. Carbamazepine Glucuronide beta-glucuronidase
   Carbamazepine Glucuronide + H2O => Carbamazepine + D-glucuronate  (cytosol)
   Genes: 667120.5.2180_56.peg

56. CD6168 Glucuronide beta-glucuronidase
   CD6168 Glucuronide + H2O => CD6168 + D-glucuronate + 2 H+  (cytosol)
   Genes: 667120.5.2180_56.peg

57. Chloramphenicol 3-Glucuronide beta-glucuronidase
   Chloramphenicol 3-Glucuronide + H2O => Chloramphenicol + D-glucuronate  (cytosol)
   Genes: 667120.5.2180_56.peg

58. Chloramphenicol Microbiota nitroreduction
   Chloramphenicol + H+ + NADPH <=> H2O + NADP+ + Nitrosochloramphenicol  (cytosol)
   Genes: 667120.5.2474.peg

59. Carboxycelecoxib Glucuronide beta-glucuronidase
   Carboxycelecoxib Glucuronide + H2O => Carboxycelecoxib + D-glucuronate + H+  (cytosol)
   Genes: 667120.5.2180_56.peg

60. Celecoxib Glucuronide beta-glucuronidase
   Celecoxib Glucuronide + H2O => Celecoxib + D-glucuronate  (cytosol)
   Genes: 667120.5.2180_56.peg

61. Clopidogrel Acyl-Beta-D-Glucuronide beta-glucuronidase
   Clopidogrel Acyl-Beta-D-Glucuronide + H2O => Clopidogrel Carboxylic Acid + D-glucuronate  (cytosol)
   Genes: 667120.5.2180_56.peg

62. cerivastatin-M1-glucuronide beta-glucuronidase
   cerivastatin-M1-glucuronide + H2O => cerivastatin-M1 + D-glucuronate  (cytosol)
   Genes: 667120.5.2180_56.peg

63. cerivastatin-M23-glucuronide beta-glucuronidase
   cerivastatin-M23-glucuronide + H2O => cerivastatin-M23 + D-glucuronate  (cytosol)
   Genes: 667120.5.2180_56.peg

64. Clonazepam Microbiota nitroreduction
   Clonazepam + 3 H+ + 3 NADPH <=> 7-Aminoclonazepam + 2 H2O + 3 NADP+  (cytosol)
   Genes: 667120.5.2474.peg

65. Deaminated Amiodarone Glucuronide (M14) beta-glucuronidase
   Deaminated Amiodarone Glucuronide (M14) + H2O => Deaminated Amiodarone (M5) + D-glucuronate  (cytosol)
   Genes: 667120.5.2180_56.peg

66. Diclofenac Acyl Glucuronide beta-glucuronidase
   Diclofenac Acyl Glucuronide + H2O => Diclofenac + D-glucuronate + H+  (cytosol)
   Genes: 667120.5.2180_56.peg

67. Di-N-Desethylamiodarone Glucuronide Conjugate (DDEA_Glc) beta-glucuronidase
   Di-N-Desethylamiodarone Glucuronide Conjugate (DDEA_Glc) + H2O => Di-N-Desethylamiodarone (DDEA) + D-glucuronate  (cytosol)
   Genes: 667120.5.2180_56.peg

68. Desmethylastemozole Glucuronide beta-glucuronidase
   Desmethylastemozole Glucuronide + H2O => Desmethylastemizole + D-glucuronate  (cytosol)
   Genes: 667120.5.2180_56.peg

69. Digoxin 16-Glucuronide beta-glucuronidase
   Digoxin 16-Glucuronide + H2O => Digoxin + D-glucuronate + H+  (cytosol)
   Genes: 667120.5.2180_56.peg

70. Deleobuvir Glucuronide beta-glucuronidase
   Deleobuvir Glucuronide + H2O => Deleobuvir + D-glucuronate + 2 H+  (cytosol)
   Genes: 667120.5.2180_56.peg

71. Donepezil Metabolite M11 beta-glucuronidase
   Donepezil Metabolite M11 + H2O => 6-O-Desmethyldonepezil + D-glucuronate  (cytosol)
   Genes: 667120.5.2180_56.peg

72. Donepezil Metabolite M12 beta-glucuronidase
   Donepezil Metabolite M12 + H2O => 5-O-Desmethyl Donepezil + D-glucuronate  (cytosol)
   Genes: 667120.5.2180_56.peg

73. Donepezil Metabolite M13 beta-glucuronidase
   Donepezil Metabolite M13 + H2O => Donepezil Metabolite M9 + D-glucuronate  (cytosol)
   Genes: 667120.5.2180_56.peg

74. Donepezil Metabolite M14 beta-glucuronidase
   Donepezil Metabolite M14 + H2O => Donepezil Metabolite M9 + D-glucuronate  (cytosol)
   Genes: 667120.5.2180_56.peg

75. Etravarine Dihydroxylated Glucuronide beta-glucuronidase
   Etravarine Dihydroxylated Glucuronide + H2O => Etravarine Dihydroxylated (M4, M5, M6) + D-glucuronate + H+  (cytosol)
   Genes: 667120.5.2180_56.peg

76. Dihydroxyvoriconazole Glucuronide beta-glucuronidase
   Dihydroxyvoriconazole Glucuronide + H2O => Dihydroxyvoriconazole + D-glucuronate + H+  (cytosol)
   Genes: 667120.5.2180_56.peg

77. Dextrorphan O-Glucuronide beta-glucuronidase
   Dextrorphan O-Glucuronide + H2O => Dextrorphan + D-glucuronate + H+  (cytosol)
   Genes: 667120.5.2180_56.peg

78. Efavirenz Glucuronide beta-glucuronidase
   Efavirenz Glucuronide + H2O => Efavirenz + D-glucuronate + H+  (cytosol)
   Genes: 667120.5.2180_56.peg

79. Eltrombopag Glucuronide (M2) beta-glucuronidase
   Eltrombopag Glucuronide (M2) + H2O => Eltrombopag + D-glucuronate + H+  (cytosol)
   Genes: 667120.5.2180_56.peg

80. Eltrombopag M4 (Glucuronide Conjugate) beta-glucuronidase
   Eltrombopag M4 (Glucuronide Conjugate) + H2O => D-glucuronate + H+ + Sb_Y (Intermediate Of M4)  (cytosol)
   Genes: 667120.5.2180_56.peg

81. Estradiol-17-glucuronide beta-glucuronidase
   17beta-estradiol 3-glucosiduronic acid + H2O => Estradiol c + D-glucuronate + H+  (cytosol)
   Genes: 667120.5.2180_56.peg

82. Estriol-16-glucuronide beta-glucuronidase
   16-Glucuronide-estriol + H2O => Estriol c + D-glucuronate + H+  (cytosol)
   Genes: 667120.5.2180_56.peg

83. Estrone-3-glucuronide beta-glucuronidase
   estrone 3-glucosiduronic acid + H2O => Estrone cytosol + D-glucuronate + H+  (cytosol)
   Genes: 667120.5.2180_56.peg

84. Ezetimibe Glucuronide beta-glucuronidase
   Ezetimibe Glucuronide + H2O => Ezetimibe + D-glucuronate  (cytosol)
   Genes: 667120.5.2180_56.peg

85. Cytosine Deaminase (5-Fluorocytosine)
   5-Fluorocytosine + H2O + H+ => 5-Fluorouracil + Ammonium  (cytosol)
   Genes: 667120.5.2062.peg

86. fluvstatin-glucuronide beta-glucuronidase
   fluvstatin-glucuronide + H2O => fluvastatin + D-glucuronate  (cytosol)
   Genes: 667120.5.2180_56.peg

87. des-isopropyl-dihydro-fluvastatin-tetranor-glucuronide beta-glucuronidase
   des-isopropyl-dihydro-fluvastatin-tetranor-glucuronide + H2O => des-isopropyl-dihydro-fluvastatin-tetranor + D-glucuronate  (cytosol)
   Genes: 667120.5.2180_56.peg

88. Galantamine Glucuronide beta-glucuronidase
   Galantamine Glucuronide + H2O => D-glucuronate + Galantamine  (cytosol)
   Genes: 667120.5.2180_56.peg

89. Gemfibrozil 1-O-Beta-Glucuronide beta-glucuronidase
   Gemfibrozil 1-O-Beta-Glucuronide + H2O => D-glucuronate + Gemfibrozil + H+  (cytosol)
   Genes: 667120.5.2180_56.peg

90. M3 Glucuronide beta-glucuronidase
   M3 Glucuronide + H2O => D-glucuronate + Gemfibrozil M3 (Benzoic Acid Metabolite) + H+  (cytosol)
   Genes: 667120.5.2180_56.peg

91. M2 Glucuronide beta-glucuronidase
   M2 Glucuronide + H2O => D-glucuronate + Gemfibrozil M2 (Benzyl Alcohol Metabolite) + H+  (cytosol)
   Genes: 667120.5.2180_56.peg

92. M1 Glucuronide beta-glucuronidase
   M1 Glucuronide + H2O => D-glucuronate + Gemfibrozil M1 (4-Ring Hydroxylated Metabolite) + H+  (cytosol)
   Genes: 667120.5.2180_56.peg

93. glucuronide-thiomethyl-acetaminophen conjugate beta-glucuronidase
   glucuronide-thiomethyl-acetaminophen conjugate + H2O => D-glucuronate + thiomethyl-conjugate-acetaminophen  (cytosol)
   Genes: 667120.5.2180_56.peg

94. H+/K+ Gastric/Non-Gastric P-ATPase And ABC ATPase, periplasmatic, EC 3.6.3.10, 3.6.3.12
   ATP [cytosol] + H2O [cytosol] + potassium [periplasm] => ADP [cytosol] + H+ [periplasm] + potassium [cytosol] + phosphate [cytosol]

95. Hesperetin 3 7-Diglucuronide beta-glucuronidase
   H2O + Hesperetin 3,7-Diglucuronide => D-glucuronate + Hesperetin 7-O-Glucuronide (Aglycone Of Hesperidin)  (cytosol)
   Genes: 667120.5.2180_56.peg

96. Hesperetin 7-O-Glucuronide (Aglycone Of Hesperidin) beta-glucuronidase
   H2O + Hesperetin 7-O-Glucuronide (Aglycone Of Hesperidin) => D-glucuronate + Hesperetin  (cytosol)
   Genes: 667120.5.2180_56.peg

97. Hesperetin 3 7-Diglucuronide beta-glucuronidase
   H2O + Hesperetin 3,7-Diglucuronide => D-glucuronate + Hesperetin 3-O-Glucuronide (Aglycone Of Hesperidin)  (cytosol)
   Genes: 667120.5.2180_56.peg

98. Hesperetin 3-O-Glucuronide (Aglycone Of Hesperidin) beta-glucuronidase
   H2O + Hesperetin 3-O-Glucuronide (Aglycone Of Hesperidin) => D-glucuronate + Hesperetin  (cytosol)
   Genes: 667120.5.2180_56.peg

99. Hesperetin 3-O-Glucuronide 7-Sulfate beta-glucuronidase
   H2O + Hesperetin 3-O-Glucuronide 7-Sulfate => D-glucuronate + H+ + Hesperetin 7-O-Sulfate  (cytosol)
   Genes: 667120.5.2180_56.peg

100. Hesperetin 7-O-Glucuronide 3-Sulfate beta-glucuronidase
   H2O + Hesperetin 7-O-Glucuronide 3-Sulfate => D-glucuronate + H+ + Hesperetin 3-O-Sulfate  (cytosol)
   Genes: 667120.5.2180_56.peg

101. ibuprofen acyl glucuronide beta-glucuronidase
   H2O + ibuprofen acyl glucuronide => D-glucuronate + H+ + ibuprofen-S  (cytosol)
   Genes: 667120.5.2180_56.peg

102. Indomethacin Glucuronide beta-glucuronidase
   H2O + Indomethacin Glucuronide => D-glucuronate + H+ + Indomethacin  (cytosol)
   Genes: 667120.5.2180_56.peg

103. Indanyl Glucuronide M1 beta-glucuronidase
   H2O + Indanyl Glucuronide M1 => D-glucuronate + H+ + Indinavir  (cytosol)
   Genes: 667120.5.2180_56.peg

104. Isosorbide 5-Mononitrate 2-Beta-D-Glucuronide beta-glucuronidase
   H2O + Isosorbide 5-Mononitrate 2-Beta-D-Glucuronide => D-glucuronate + Isosorbide 5-Mononitrate  (cytosol)
   Genes: 667120.5.2180_56.peg

105. Ketoprofen Glucuronide beta-glucuronidase
   H2O + Ketoprofen Glucuronide => D-glucuronate + H+ + Ketoprofen (2-(3-Benzoylphenyl)Propionic Acid)  (cytosol)
   Genes: 667120.5.2180_56.peg

106. Losartan-N1-glucuronide beta-glucuronidase
   H2O + Losartan-N1-glucuronide => D-glucuronate + H+ + Losartan  (cytosol)
   Genes: 667120.5.2180_56.peg

107. Losartan-M4 (glucuronide derivative) beta-glucuronidase
   H2O + Losartan-M4 (glucuronide derivative) => D-glucuronate + H+ + Losartan-E3174/ losartan-M6  (cytosol)
   Genes: 667120.5.2180_56.peg

108. Losartan-N2-glucuronide / Losartan-M7 beta-glucuronidase
   H2O + Losartan-N2-glucuronide / Losartan-M7 => D-glucuronate + H+ + Losartan  (cytosol)
   Genes: 667120.5.2180_56.peg

109. Midazolam-glucuronide beta-glucuronidase
   H2O + Midazolam-Glucuronide => D-glucuronate + H+ + Midazolam  (cytosol)
   Genes: 667120.5.2180_56.peg

110. Midazolam Glucuronide beta-glucuronidase
   H2O + Midazolam Glucuronide => D-glucuronate + Midazolam  (cytosol)
   Genes: 667120.5.2180_56.peg

111. Misonidazole Glucuronide beta-glucuronidase
   H2O + Misonidazole Glucuronide => D-glucuronate + Misonidazole  (cytosol)
   Genes: 667120.5.2180_56.peg

112. Morphine 3-Glucuronide beta-glucuronidase
   H2O + Morphine 3-Glucuronide => D-glucuronate + H+ + Morphine  (cytosol)
   Genes: 667120.5.2180_56.peg

113. Morphine 6-Glucuronide beta-glucuronidase
   H2O + Morphine 6-Glucuronide => D-glucuronate + H+ + Morphine  (cytosol)
   Genes: 667120.5.2180_56.peg

114. Metronidazole Beta-D-Glucuronide beta-glucuronidase
   H2O + Metronidazole Beta-D-Glucuronide => D-glucuronate + Metronidazole  (cytosol)
   Genes: 667120.5.2180_56.peg

115. Nisoldipine (M5) Glucuronide beta-glucuronidase
   H2O + Nisoldipine (M5) Glucuronide => D-glucuronate + H+ + Nisoldipine (M5)  (cytosol)
   Genes: 667120.5.2180_56.peg

116. Norverapamil Glucuronide beta-glucuronidase
   H2O + H+ + Norverapamil Glucuronide => D-glucuronate + Norverapamil  (cytosol)
   Genes: 667120.5.2180_56.peg

117. beta-glucuronidase reaction product export Norverapamil, periplasmatic
   Norverapamil [cytosol] => Norverapamil [periplasm]

118. Nitrazepam Microbiota nitroreduction
   3 H+ + 3 NADPH + Nitrazepam, Benzalin, Neozepam <=> 7-Amino Nitrozepam + 2 H2O + 3 NADP+  (cytosol)
   Genes: 667120.5.2474.peg

119. N-Hydroxylated Phenacetin Glucuronide beta-glucuronidase
   N-Hydroxylated Phenacetin Glucuronide + H2O => N-Hydroxylated Phenacetin + D-glucuronate  (cytosol)
   Genes: 667120.5.2180_56.peg

120. O-Desmethylepigalantamine Glucuronide beta-glucuronidase
   H2O + O-Desmethylepigalantamine Glucuronide => D-glucuronate + O-Desmethylepigalantamine  (cytosol)
   Genes: 667120.5.2180_56.peg

121. O-Desmethylgalantamine Glucuronide beta-glucuronidase
   H2O + O-Desmethylgalantamine Glucuronide => D-glucuronate + O-Desmethylgalantamine  (cytosol)
   Genes: 667120.5.2180_56.peg

122. Etravarine Monohydroxylated Glucuronide (M7) beta-glucuronidase
   H2O + Etravarine Monohydroxylated Glucuronide (M7) => D-glucuronate + H+ + Etravarine Monohydroxylated (M1, M2, M3)  (cytosol)
   Genes: 667120.5.2180_56.peg

123. Phenobarbital O-Glucuronide beta-glucuronidase
   H2O + Phenobarbital O-Glucuronide => D-glucuronate + P-Hydroxyphenobarbital  (cytosol)
   Genes: 667120.5.2180_56.peg

124. 3-(3-Hydroxyphenyl)Propionate Glucuronide beta-glucuronidase
   H2O + 3-(3-Hydroxyphenyl)Propionate Glucuronide => D-glucuronate + p-hydroxyphenylpropionic acid  (cytosol)
   Genes: 667120.5.2180_56.peg

125. Phenacetin Glucuronide beta-glucuronidase
   H2O + Phenacetin Glucuronide => N-Hydroxylated Phenacetin + D-glucuronate  (cytosol)
   Genes: 667120.5.2180_56.peg

126. Probenecid Acyl Beta-D-Glucuronide beta-glucuronidase
   H2O + Probenecid Acyl Beta-D-Glucuronide => D-glucuronate + H+ + Probenecid  (cytosol)
   Genes: 667120.5.2180_56.peg

127. Prontosil Glucuronide beta-glucuronidase
   H2O + Prontosil Glucuronide => D-glucuronate + Prontosil  (cytosol)
   Genes: 667120.5.2180_56.peg

128. Propranolol Glucuronide beta-glucuronidase
   H2O + Propranolol Glucuronide => D-glucuronate + Propranolol  (cytosol)
   Genes: 667120.5.2180_56.peg

129. Paroxetine Mii Glucuronide beta-glucuronidase
   H2O + Paroxetine Mii Glucuronide => D-glucuronate + H+ + Paroxetine Mii  (cytosol)
   Genes: 667120.5.2180_56.peg

130. Paroxetine Mi Glucuronide beta-glucuronidase
   H2O + Paroxetine Mi Glucuronide => D-glucuronate + H+ + Paroxetine Mi  (cytosol)
   Genes: 667120.5.2180_56.peg

131. pitavastatin-glucuronide beta-glucuronidase
   2 H2O + pitavastatin-glucuronide => 2 D-glucuronate + 2 H+ + pitavastatin  (cytosol)
   Genes: 667120.5.2180_56.peg

132. pravastatin glucuronide beta-glucuronidase
   H2O + pravastatin glucuronide => D-glucuronate + pravastatin  (cytosol)
   Genes: 667120.5.2180_56.peg

133. Lactam N-Glucuronide Of R406 beta-glucuronidase
   H2O + Lactam N-Glucuronide Of R406 => D-glucuronate + H+ + R406  (cytosol)
   Genes: 667120.5.2180_56.peg

134. Glucuronide R529 beta-glucuronidase
   H2O + Glucuronide R529 => D-glucuronate + H+ + R529  (cytosol)
   Genes: 667120.5.2180_56.peg

135. Regorafenib-glucuronide beta-glucuronidase
   H2O + regorafenib-N-ß-glucuronide => D-glucuronate + H+ + Regorafenib  (cytosol)
   Genes: 667120.5.2180_56.peg

136. Repaglinide Acyl-Beta-D-Glucuronide beta-glucuronidase
   H2O + Repaglinide Acyl-Beta-D-Glucuronide => D-glucuronate + H+ + Repaglinide  (cytosol)
   Genes: 667120.5.2180_56.peg

137. SKF 104557 Carbamyl Glucuronide beta-glucuronidase
   H2O + SKF 104557 Carbamyl Glucuronide => CO2 + D-glucuronate + H+ + SKF 104557 (N-Despropyl Ropinirole)  (cytosol)
   Genes: 667120.5.2180_56.peg

138. SKF 96990 Glucuronide beta-glucuronidase
   H2O + SKF 96990 Glucuronide => D-glucuronate + SKF 96990  (cytosol)
   Genes: 667120.5.2180_56.peg

139. SKF 89124 Glucuronide beta-glucuronidase
   H2O + SKF 89124 Glucuronide => D-glucuronate + Hydroxy Ropinirole  (cytosol)
   Genes: 667120.5.2180_56.peg

140. rosuvastatin-glucuronide beta-glucuronidase
   2 H2O + rosuvastatin-glucuronide => 2 D-glucuronate + 2 H+ + rosuvastatin  (cytosol)
   Genes: 667120.5.2180_56.peg

141. R-6-Hydroxywarfarin Glucuronate beta-glucuronidase
   R-6-Hydroxywarfarin Glucuronate + H2O => R-6-Hydroxywarfarin + D-glucuronate + 2 H+  (cytosol)
   Genes: 667120.5.2180_56.peg

142. R-7-Hydroxy Warfarin Glucuronate beta-glucuronidase
   R-7-Hydroxy Warfarin Glucuronate + H2O => R-7-Hydroxywarfarin + D-glucuronate + 2 H+  (cytosol)
   Genes: 667120.5.2180_56.peg

143. R-8-Hydroxywarfarin Glucuronate beta-glucuronidase
   R-8-Hydroxywarfarin Glucuronate + H2O => R-8-Hydroxywarfarin + D-glucuronate + 2 H+  (cytosol)
   Genes: 667120.5.2180_56.peg

144. SCH 488128 beta-glucuronidase
   H2O + SCH 488128 => Ezetimibe + D-glucuronate  (cytosol)
   Genes: 667120.5.2180_56.peg

145. SCH 57871 Glucuronide beta-glucuronidase
   H2O + SCH 57871 Glucuronide => D-glucuronate + SCH 57871  (cytosol)
   Genes: 667120.5.2180_56.peg

146. Nw 1689 Acyl Glucuronide beta-glucuronidase
   H2O + Nw 1689 Acyl Glucuronide => D-glucuronate + H+ + Nw 1689 (N-Dealkylated Safinamide)  (cytosol)
   Genes: 667120.5.2180_56.peg

147. Sulfathiazole Glucuronide beta-glucuronidase
   H2O + Sulfathiazole Glucuronide => D-glucuronate + Sulfathiazole  (cytosol)
   Genes: 667120.5.2180_56.peg

148. simvastatin-acyl-glucuronide beta-glucuronidase
   H2O + simvastatin-acyl-glucuronide => D-glucuronate + H+ + simvastatin dihydroxy acid form  (cytosol)
   Genes: 667120.5.2180_56.peg

149. 2-Sulfamoylacetylphenol Glucuronide beta-glucuronidase
   H2O + 2-Sulfamoylacetylphenol Glucuronide => D-glucuronate + H+ + 2-Sulfamoylacetylphenol  (cytosol)
   Genes: 667120.5.2180_56.peg

150. SN38 glucuronide beta-glucuronidase
   H2O + SN38 glucuronide => D-glucuronate + H+ + SN-38  (cytosol)
   Genes: 667120.5.2180_56.peg

151. Sulfinpyrazone Glucuronide beta-glucuronidase
   H2O + Sulfinpyrazone Glucuronide => D-glucuronate + Sulfinpyrazone  (cytosol)
   Genes: 667120.5.2180_56.peg

152. Sulfinpyrazone Sulfone Glucuronide beta-glucuronidase
   H2O + Sulfinpyrazone Sulfone Glucuronide => D-glucuronate + Sulfinpyrazone Sulfone  (cytosol)
   Genes: 667120.5.2180_56.peg

153. Sitagliptin M3 (Ether Glucuronide Conjugate Of A Hydroxylated Derivative) beta-glucuronidase
   H2O + Sitagliptin M3 (Ether Glucuronide Conjugate Of A Hydroxylated Derivative) => D-glucuronate + Sitagliptin  (cytosol)
   Genes: 667120.5.2180_56.peg

154. Sitagliptin M4 (N-Carbomyl Glucuronide Conjugate) beta-glucuronidase
   H2O + H+ + Sitagliptin M4 (N-Carbomyl Glucuronide Conjugate) => CO2 + D-glucuronate + Sitagliptin  (cytosol)
   Genes: 667120.5.2180_56.peg

155. S-4-Hydroxywarfarin Glucuronate beta-glucuronidase
   S-4-Hydroxywarfarin Glucuronate + H2O => S-4-Hydroxywarfarin + D-glucuronate + 2 H+  (cytosol)
   Genes: 667120.5.2180_56.peg

156. S-6-Hydroxywarfarin Glucuronate beta-glucuronidase
   S-6-Hydroxywarfarin Glucuronate + H2O => S-6-Hydroxywarfarin + D-glucuronate + 2 H+  (cytosol)
   Genes: 667120.5.2180_56.peg

157. N-(2-Methyl-3-Chlorophenyl)-Anthranilic Acid beta-glucuronidase
   H2O + N-(2-Methyl-3-Chlorophenyl)-Anthranilic Acid => D-glucuronate + H+ + Tolfenamic Acid  (cytosol)
   Genes: 667120.5.2180_56.peg

158. Troglitazone Glucuronide beta-glucuronidase
   H2O + Troglitazone Glucuronide => D-glucuronate + Troglitazone  (cytosol)
   Genes: 667120.5.2180_56.peg

159. NAD(P) transhydrogenase, periplasmatic, EC 1.6.1.1
   2 H+ [periplasm] + NADH [cytosol] + NADP+ [cytosol] => 2 H+ [cytosol] + NAD+ [cytosol] + NADPH [cytosol]

160. N-(2-Hydroxymethyl-3-Chlorophenyl)-Anthranilic Acid beta-glucuronidase
   H2O + N-(2-Hydroxymethyl-3-Chlorophenyl)-Anthranilic Acid => D-glucuronate + H+ + Tolfenamic Acid 2  (cytosol)
   Genes: 667120.5.2180_56.peg

161. N-(2-Hydroxymethyl-3-Chloro-4-Hydroxyphenyl)-Anthranilic Acid beta-glucuronidase
   H2O + N-(2-Hydroxymethyl-3-Chloro-4-Hydroxyphenyl)-Anthranilic Acid => D-glucuronate + H+ + Tolfenamic Acid 2A  (cytosol)
   Genes: 667120.5.2180_56.peg

162. N-(2-Formyl-3-Chlorophenyl) Anthranilic Acid beta-glucuronidase
   H2O + N-(2-Formyl-3-Chlorophenyl) Anthranilic Acid => D-glucuronate + H+ + Tolfenamic Acid 3  (cytosol)
   Genes: 667120.5.2180_56.peg

163. Tolfenamic Acid M4A beta-glucuronidase
   H2O + Tolfenamic Acid M4A => D-glucuronate + H+ + Tolfenamic Acid 1A  (cytosol)
   Genes: 667120.5.2180_56.peg

164. N-(2-Methyl-3- Chloro-4-Hydroxyphenyl)-Anthranilic Acid beta-glucuronidase
   H2O + N-(2-Methyl-3- Chloro-4-Hydroxyphenyl)-Anthranilic Acid => D-glucuronate + H+ + Tolfenamic Acid 1A  (cytosol)
   Genes: 667120.5.2180_56.peg

165. Tolfenamic Acid M5A beta-glucuronidase
   H2O + Tolfenamic Acid M5A => D-glucuronate + Tolfenamic Acid 1B  (cytosol)
   Genes: 667120.5.2180_56.peg

166. Tolfenamic Acid M5B beta-glucuronidase
   H2O + Tolfenamic Acid M5B => D-glucuronate + N-(2-Methyl-3-Chloro-5-Hydroxyphenyl)-Anthranilic Acid  (cytosol)
   Genes: 667120.5.2180_56.peg

167. N-(2-Methyl-3-Chloro-5-Hydroxyphenyl)-Anthranilic Acid beta-glucuronidase
   H2O + N-(2-Methyl-3-Chloro-5-Hydroxyphenyl)-Anthranilic Acid => D-glucuronate + H+ + Tolfenamic Acid 1B  (cytosol)
   Genes: 667120.5.2180_56.peg

168. N-(2-Carboxy-3-Chlorophenyl)-Anthranilic Acid beta-glucuronidase
   H2O + N-(2-Carboxy-3-Chlorophenyl)-Anthranilic Acid => D-glucuronate + H+ + Tolfenamic Acid 4  (cytosol)
   Genes: 667120.5.2180_56.peg

169. N-(2-Methyl-3-Chloro-4-Metoxyphenyl)-Anthranilic Acid beta-glucuronidase
   H2O + N-(2-Methyl-3-Chloro-4-Metoxyphenyl)-Anthranilic Acid => D-glucuronate + H+ + Tolfenamic Acid 1X  (cytosol)
   Genes: 667120.5.2180_56.peg

170. Telmisartan Glucuronide beta-glucuronidase
   H2O + Telmisartan Glucuronide => D-glucuronate + H+ + Telmisartan  (cytosol)
   Genes: 667120.5.2180_56.peg

171. Tolcapone N-Acetyl Amino Glucuronide beta-glucuronidase
   H2O + Tolcapone N-Acetyl Amino Glucuronide => D-glucuronate + Tolcapone N-Acetyl Amino Metabolite  (cytosol)
   Genes: 667120.5.2180_56.peg

172. Tolcapone Amine Glucuronide beta-glucuronidase
   H2O + Tolcapone Amine Glucuronide => D-glucuronate + Tolcapone Amine Derivative  (cytosol)
   Genes: 667120.5.2180_56.peg

173. Tolcapone 3-Beta-D-Glucuronide beta-glucuronidase
   H2O + Tolcapone 3-Beta-D-Glucuronide => D-glucuronate + Tolcapone  (cytosol)
   Genes: 667120.5.2180_56.peg

174. Tempol 1-O-Glucuronide And 4-O-Glucoside beta-glucuronidase
   H2O + Tempol 1-O-Glucuronide And 4-O-Glucoside => D-glucuronate + H+ + Tempol 4-O-Glucoside  (cytosol)
   Genes: 667120.5.2180_56.peg

175. Tempol 4-O-Glucuronide beta-glucuronidase
   H2O + Tempol 4-O-Glucuronide => D-glucuronate + H+ + Tempol Hydroxylamine  (cytosol)
   Genes: 667120.5.2180_56.peg

176. thiomethyl-sulphoxide-acetaminophen-glucuronide beta-glucuronidase
   H2O + thiomethyl-sulphoxide-acetaminophen-glucuronide => D-glucuronate + thiomethyl-sulphoxide-conjugate-acetaminophen  (cytosol)
   Genes: 667120.5.2180_56.peg

177. Eltrombopag M3 (Glucuronide Conjugate) beta-glucuronidase
   2 S-Adenosyl-L-homocysteine + Eltrombopag M3 (Glucuronide Conjugate) + 4 H+ + 2 NADH => 2 S-Adenosyl-L-methionine + D-glucuronate + 2 NAD+ + Sb-611855 (Intermediate Of M3)  (cytosol)
   Genes: 667120.5.2180_56.peg

178. glucuronide-conjugate of 3-methoxy-acetaminophen beta-glucuronidase
   S-Adenosyl-L-methionine + glucuronide-conjugate of 3-methoxy-acetaminophen + H2O => 3-methoxy-acetaminophen + S-Adenosyl-L-homocysteine + D-glucuronate + H+  (cytosol)
   Genes: 667120.5.2180_56.peg

Genes: 667120.5.2180_56.peg, 667120.5.2474.peg, 667120.5.2062.peg